GDP-alpha-D-mannose biosynthesis in Marinobacter orientalis

Class: Nucleotide-sugar biosynthesis. Proteins placed by automatic annotation (unreviewed entries).

Sub-pathway: GDP-alpha-D-mannose from alpha-D-mannose 1-phosphate (GTP route)
Step 1 of 1: mannose-1-phosphate guanylyltransferase (EC 2.7.7.13); mannose-6-phosphate isomerase (EC 5.3.1.8). Genes: HIU99_07305 (A0A7Y0RBX4)
  alpha-D-mannose 1-phosphate + GTP + H(+) = GDP-alpha-D-mannose + diphosphate [RHEA:15229]
  D-mannose 6-phosphate = D-fructose 6-phosphate [RHEA:12356]
